Peptidoglycan biosynthesis - Lysobacter soli
KEGG pathway lsol00550
Organism: Lysobacter soli (Prokaryotes > Bacteria > other Gammaproteobacteria > Lysobacter)
Derived from the reference map by orthology, which does not show that the pathway is active here.
Class: Metabolism > Glycan biosynthesis and metabolism

Peptidoglycan is a macromolecule made of long aminosugar strands cross-linked by short peptides. It forms the cell wall in bacteria surrounding the cytoplasmic membrane. The glycan strands are typically comprised of repeating N-acetylglucosamine (GlcNAc) and N-acetylmuramic acid (MurNAc) disaccharides. Each MurNAc is linked to a peptide of three to five amino acid residues. Disaccharide subunits are first assembled on the cytoplasmic side of the bacterial membrane on a polyisoprenoid anchor (lipid I and II). Polymerization of disaccharide subunits by transglycosylases and cross-linking of glycan strands by transpeptidases occur on the other side of the membrane. Bacterial cell wall biosynthesis inhibitors form a major class of antibiotics.

Reactions:
UDP-N-acetyl-alpha-D-glucosamine => UDP-N-acetyl-3-(1-carboxyvinyl)-D-glucosamine. Phosphoenolpyruvate + UDP-N-acetyl-alpha-D-glucosamine <=> UDP-N-acetyl-3-(1-carboxyvinyl)-D-glucosamine + Orthophosphate (R00660, EC 2.5.1.7). Catalysed by UDP-N-acetylglucosamine 1-carboxyvinyltransferase: murA (GOY17_14635).
UDP-N-acetyl-3-(1-carboxyvinyl)-D-glucosamine => UDP-N-acetylmuramate. UDP-N-acetylmuramate + NAD+ <=> UDP-N-acetyl-3-(1-carboxyvinyl)-D-glucosamine + NADH + H+ (R03191, EC 1.3.1.98). Catalysed by UDP-N-acetylmuramate dehydrogenase: murB (GOY17_12390).
UDP-N-acetylmuramate => UDP-N-acetylmuramoyl-L-alanine. ATP + UDP-N-acetylmuramate + L-Alanine <=> ADP + Orthophosphate + UDP-N-acetylmuramoyl-L-alanine (R03193, EC 6.3.2.8). Catalysed by UDP-N-acetylmuramate--alanine ligase: GOY17_03895.
UDP-N-acetylmuramoyl-L-alanyl-gamma-D-glutamyl-L-lysine + D-Alanyl-D-alanine => UDPMurNAc(oyl-L-Ala-D-gamma-Glu-L-Lys-D-Ala-D-Ala). ATP + UDP-N-acetylmuramoyl-L-alanyl-gamma-D-glutamyl-L-lysine + D-Alanyl-D-alanine <=> ADP + Orthophosphate + UDPMurNAc(oyl-L-Ala-D-gamma-Glu-L-Lys-D-Ala-D-Ala) (R04573, EC 6.3.2.10). Catalysed by UDP-N-acetylmuramoyl-tripeptide--D-alanyl-D-alanine ligase: murF (GOY17_03875).
UDPMurNAc(oyl-L-Ala-D-gamma-Glu-L-Lys-D-Ala-D-Ala) + di-trans,poly-cis-Undecaprenyl phosphate => MurAc(oyl-L-Ala-D-gamma-Glu-L-Lys-D-Ala-D-Ala)-diphospho-undecaprenol. UDPMurNAc(oyl-L-Ala-D-gamma-Glu-L-Lys-D-Ala-D-Ala) + di-trans,poly-cis-Undecaprenyl phosphate <=> UMP + MurAc(oyl-L-Ala-D-gamma-Glu-L-Lys-D-Ala-D-Ala)-diphospho-undecaprenol (R05629, EC 2.7.8.13). Catalysed by phospho-N-acetylmuramoyl-pentapeptide-transferase: GOY17_03880.
MurAc(oyl-L-Ala-D-gamma-Glu-L-Lys-D-Ala-D-Ala)-diphospho-undecaprenol => Undecaprenyl-diphospho-N-acetylmuramoyl-(N-acetylglucosamine)-L-alanyl-gamma-D-glutamyl-L-lysyl-D-alanyl-D-alanine. MurAc(oyl-L-Ala-D-gamma-Glu-L-Lys-D-Ala-D-Ala)-diphospho-undecaprenol + UDP-N-acetyl-alpha-D-glucosamine <=> Undecaprenyl-diphospho-N-acetylmuramoyl-(N-acetylglucosamine)-L-alanyl-gamma-D-glutamyl-L-lysyl-D-alanyl-D-alanine + UDP (R05662, EC 2.4.1.227). Catalysed by UDP-N-acetylglucosamine--N-acetylmuramyl-(pentapeptide) pyrophosphoryl-undecaprenol N-acetylglucosamine transferase: murG (GOY17_03890).
UDP-N-acetylmuramoyl-L-alanyl-D-glutamate => UDP-N-acetylmuramoyl-L-alanyl-gamma-D-glutamyl-meso-2,6-diaminopimelate. ATP + UDP-N-acetylmuramoyl-L-alanyl-D-glutamate + meso-2,6-Diaminoheptanedioate <=> ADP + Orthophosphate + UDP-N-acetylmuramoyl-L-alanyl-gamma-D-glutamyl-meso-2,6-diaminopimelate (R02788, EC 6.3.2.13). Catalysed by UDP-N-acetylmuramoyl-L-alanyl-D-glutamate--2,6-diaminopimelate ligase: GOY17_03870.
UDP-N-acetylmuramoyl-L-alanyl-gamma-D-glutamyl-meso-2,6-diaminopimelate + D-Alanyl-D-alanine => UDP-N-acetylmuramoyl-L-alanyl-D-glutamyl-6-carboxy-L-lysyl-D-alanyl-D-alanine. ATP + UDP-N-acetylmuramoyl-L-alanyl-gamma-D-glutamyl-meso-2,6-diaminopimelate + D-Alanyl-D-alanine <=> ADP + Orthophosphate + UDP-N-acetylmuramoyl-L-alanyl-D-glutamyl-6-carboxy-L-lysyl-D-alanyl-D-alanine (R04617, EC 6.3.2.10). Catalysed by UDP-N-acetylmuramoyl-tripeptide--D-alanyl-D-alanine ligase: murF.
UDP-N-acetylmuramoyl-L-alanyl-D-glutamyl-6-carboxy-L-lysyl-D-alanyl-D-alanine + di-trans,poly-cis-Undecaprenyl phosphate => Undecaprenyl-diphospho-N-acetylmuramoyl-L-alanyl-D-glutamyl-meso-2,6-diaminopimeloyl-D-alanyl-D-alanine. UDP-N-acetylmuramoyl-L-alanyl-D-glutamyl-6-carboxy-L-lysyl-D-alanyl-D-alanine + di-trans,poly-cis-Undecaprenyl phosphate <=> UMP + Undecaprenyl-diphospho-N-acetylmuramoyl-L-alanyl-D-glutamyl-meso-2,6-diaminopimeloyl-D-alanyl-D-alanine (R05630, EC 2.7.8.13). Catalysed by phospho-N-acetylmuramoyl-pentapeptide-transferase: GOY17_03880.
Undecaprenyl-diphospho-N-acetylmuramoyl-L-alanyl-D-glutamyl-meso-2,6-diaminopimeloyl-D-alanyl-D-alanine => Undecaprenyl-diphospho-N-acetylmuramoyl-(N-acetylglucosamine)-L-alanyl-D-glutamyl-meso-2,6-diaminopimeloyl-D-alanyl-D-alanine. Undecaprenyl-diphospho-N-acetylmuramoyl-L-alanyl-D-glutamyl-meso-2,6-diaminopimeloyl-D-alanyl-D-alanine + UDP-N-acetyl-alpha-D-glucosamine <=> Undecaprenyl-diphospho-N-acetylmuramoyl-(N-acetylglucosamine)-L-alanyl-D-glutamyl-meso-2,6-diaminopimeloyl-D-alanyl-D-alanine + UDP (R05032, EC 2.4.1.227). Catalysed by UDP-N-acetylglucosamine--N-acetylmuramyl-(pentapeptide) pyrophosphoryl-undecaprenol N-acetylglucosamine transferase: murG.
UDP-N-acetylmuramoyl-L-alanine => UDP-N-acetyl-alpha-D-muramoyl-L-alanyl-L-glutamate. ATP + UDP-N-acetylmuramoyl-L-alanine + L-Glutamate <=> ADP + Orthophosphate + UDP-N-acetyl-alpha-D-muramoyl-L-alanyl-L-glutamate (R12272, EC 6.3.2.53). Catalysed by UDP-N-acetylmuramoyl-L-alanine---L-glutamate ligase: GOY17_14340.
UDP-N-acetyl-alpha-D-muramoyl-L-alanyl-L-glutamate => UDP-N-acetylmuramoyl-L-alanyl-D-glutamate. ATP + UDP-N-acetyl-alpha-D-muramoyl-L-alanyl-L-glutamate + H2O <=> AMP + Diphosphate + UDP-N-acetylmuramoyl-L-alanyl-D-glutamate (R12271, EC 5.1.1.23). Catalysed by UDP-N-acetyl-alpha-D-muramoyl-L-alanyl-L-glutamate epimerase: GOY17_14345.
UDP-N-acetyl-3-(1-carboxyvinyl)-D-glucosamine => UDP-N-acetylmuramate. UDP-N-acetylmuramate + NADP+ <=> UDP-N-acetyl-3-(1-carboxyvinyl)-D-glucosamine + NADPH + H+ (R03192, EC 1.3.1.98). Catalysed by UDP-N-acetylmuramate dehydrogenase: murB.
D-Alanine <=> D-Alanyl-D-alanine. ATP + 2 D-Alanine <=> ADP + Orthophosphate + D-Alanyl-D-alanine (R01150, EC 6.3.2.4). Catalysed by D-alanine-D-alanine ligase: GOY17_03900.
trans,trans-Farnesyl diphosphate => di-trans,poly-cis-Undecaprenyl diphosphate. trans,trans-Farnesyl diphosphate + 8 Isopentenyl diphosphate <=> di-trans,poly-cis-Undecaprenyl diphosphate + 8 Diphosphate (R06447, EC 2.5.1.31). Catalysed by undecaprenyl diphosphate synthase: uppS (GOY17_06080).
di-trans,poly-cis-Undecaprenyl diphosphate => di-trans,poly-cis-Undecaprenyl phosphate. di-trans,poly-cis-Undecaprenyl diphosphate + H2O <=> di-trans,poly-cis-Undecaprenyl phosphate + Orthophosphate (R05627, EC 3.6.1.27). Catalysed by undecaprenyl-diphosphatase: GOY17_00700; undecaprenyl-diphosphatase: GOY17_12935.

Other genes on the map:
mtgA (GOY17_14960): monofunctional biosynthetic peptidoglycan transglycosylase [K03814; EC 2.4.99.28]
GOY17_15885: PBP1A family penicillin-binding protein [K05366; EC 2.4.99.28, 3.4.16.4]
mrcB (GOY17_04305): penicillin-binding protein 1B [K05365; EC 2.4.99.28, 3.4.16.4]
pbpC (GOY17_07685): penicillin-binding protein 1C [K05367; EC 2.4.99.28]
mrdA (GOY17_02245): penicillin-binding protein 2 [K05515; EC 3.4.16.4]
GOY17_03865: penicillin-binding protein 2 [K03587; EC 3.4.16.4]
GOY17_02265: serine-type D-Ala-D-Ala carboxypeptidase [K07258; EC 3.4.16.4]
GOY17_13225: D-alanyl-D-alanine carboxypeptidase family protein [K07260; EC 3.4.17.14]
